Urate degradation in Pseudarthrobacter enclensis

Class: Purine metabolism. Proteins placed by automatic annotation (unreviewed entries).

Sub-pathway: (S)-allantoin from urate
Step 1 of 3: factor independent urate hydroxylase (EC 1.7.3.3). Genes: AS031_08130 (A0A0V8IP61)
  urate + O2 + H2O = 5-hydroxyisourate + H2O2 [RHEA:21368]
